Organism: Bordetella genomosp. 8. Proteins placed by automatic annotation (unreviewed entries).

Sub-pathway: D-glyceraldehyde 3-phosphate and glycerone phosphate from D-glucose
Step 2 of 4: glucose-6-phosphate isomerase (EC 5.3.1.9). Genes: tal (CAL12_22840, A0A1W6YQK0)
  alpha-D-glucose 6-phosphate = beta-D-fructose 6-phosphate [RHEA:11816]
Step 4 of 4: fructose-bisphosphate aldolase (EC 4.1.2.13). Genes: CAL12_05210 (A0A1W6YH01)
  beta-D-fructose 1,6-bisphosphate = D-glyceraldehyde 3-phosphate + dihydroxyacetone phosphate [RHEA:14729]

Sub-pathway: D-glyceraldehyde 3-phosphate from glycerone phosphate
Step 1 of 1: triose-phosphate isomerase (EC 5.3.1.1). Genes: tpiA (CAL12_20040, A0A1W6YP88)
  D-glyceraldehyde 3-phosphate = dihydroxyacetone phosphate [RHEA:18585]

Sub-pathway: pyruvate from D-glyceraldehyde 3-phosphate
Step 2 of 5: phosphoglycerate kinase (EC 2.7.2.3). Genes: pgk (CAL12_05020, A0A1W6YGX7)
  (2R)-3-phosphoglycerate + ATP = (2R)-3-phospho-glyceroyl phosphate + ADP [RHEA:14801]
Step 3 of 5: phosphoglycerate mutase (2,3-diphosphoglycerate-dependent) (EC 5.4.2.11); phosphoglycerate mutase (2,3-diphosphoglycerate-independent) (EC 5.4.2.12). Genes: gpmA (CAL12_26190, A0A1W6YSK2)
  (2R)-2-phosphoglycerate = (2R)-3-phosphoglycerate [RHEA:15901]
Step 4 of 5: phosphopyruvate hydratase (EC 4.2.1.11). Genes: eno (CAL12_08650, A0A1W6YIM6)
  (2R)-2-phosphoglycerate = phosphoenolpyruvate + H2O [RHEA:10164]
Step 5 of 5: pyruvate kinase (EC 2.7.1.40). Genes: CAL12_06310 (A0A1W6YH88)
  pyruvate + ATP = phosphoenolpyruvate + ADP + H(+) [RHEA:18157]

Pathway: glycolysis (carbohydrate degradation) in Bordetella genomosp. 8.
